A KEGG organism pathway
Organism: Microbacterium wangruii (Prokaryotes > Bacteria > Actinomycetota > Microbacterium)
Derived from the reference map by orthology, which does not show that the pathway is active here.
Only part of this genome's gene assignments is listed here.

Reaction sequence 1:
(1) L-Serine <=> O-Acetyl-L-serine. L-Serine + Acetyl-CoA <=> O-Acetyl-L-serine + CoA (R00586, EC 2.3.1.30). Catalysed by serine O-acetyltransferase: cysE (QNO26_10970).
(2) O-Acetyl-L-serine + Hydrogen sulfide => L-Cysteine. O-Acetyl-L-serine + Hydrogen sulfide <=> L-Cysteine + Acetate (R00897, EC 2.5.1.47). Catalysed by cysteine synthase: cysK (QNO26_10965).

Reaction sequence 2 (genes listed for only part of it):
(1) L-Methionine => S-Adenosyl-L-methionine. Orthophosphate + Diphosphate + S-Adenosyl-L-methionine <=> ATP + L-Methionine + H2O (R00177, EC 2.5.1.6). Catalysed by S-adenosylmethionine synthetase: metK (QNO26_07155).
(2) S-Adenosyl-L-methionine => S-Adenosyl-L-homocysteine. Reaction R04858.
(3) S-Adenosyl-L-homocysteine => L-Homocysteine. S-Adenosyl-L-homocysteine + H2O <=> Adenosine + L-Homocysteine (R00192, EC 3.13.2.1). Catalysed by adenosylhomocysteinase: ahcY (QNO26_11425).
(4) L-Serine + L-Homocysteine => L-Cystathionine. Reaction R01290.

Further reactions:
L-Homoserine <=> O-Succinyl-L-homoserine. Succinyl-CoA + L-Homoserine <=> CoA + O-Succinyl-L-homoserine (R01777, EC 2.3.1.46). Catalysed by homoserine O-acetyltransferase/O-succinyltransferase: QNO26_11205.
L-Homoserine => O-Phospho-L-homoserine. ATP + L-Homoserine <=> ADP + O-Phospho-L-homoserine (R01771, EC 2.7.1.39). Catalysed by homoserine kinase: thrB (QNO26_10995).
L-Homoserine => O-Acetyl-L-homoserine. Acetyl-CoA + L-Homoserine <=> CoA + O-Acetyl-L-homoserine (R01776, EC 2.3.1.31). Catalysed by homoserine O-acetyltransferase/O-succinyltransferase: QNO26_11205.
3-Sulfino-L-alanine => 3-Sulfinylpyruvate. 3-Sulfino-L-alanine + 2-Oxoglutarate <=> 3-Sulfinylpyruvate + L-Glutamate (R02619, EC 2.6.1.1). Catalysed by aspartate aminotransferase: QNO26_03200.
L-Cysteine <=> Mercaptopyruvate. L-Cysteine + 2-Oxoglutarate <=> Mercaptopyruvate + Glutamate (R00896, EC 2.6.1.1). Catalysed by aspartate aminotransferase: QNO26_03200.
L-Cysteate <=> 3-Sulfopyruvate. L-Cysteate + 2-Oxoglutarate <=> 3-Sulfopyruvate + L-Glutamate (R02433, EC 2.6.1.1). Catalysed by aspartate aminotransferase: QNO26_03200.
O-Phospho-L-serine <=> 3-Phosphonooxypyruvate. O-Phospho-L-serine + 2-Oxoglutarate <=> 3-Phosphonooxypyruvate + L-Glutamate (R04173, EC 2.6.1.52). Catalysed by phosphoserine aminotransferase: serC (QNO26_04630).
3-Phosphonooxypyruvate <=> 3-Phospho-D-glycerate. 3-Phospho-D-glycerate + NAD+ <=> 3-Phosphonooxypyruvate + NADH + H+ (R01513, EC 1.1.1.95). Catalysed by D-3-phosphoglycerate dehydrogenase / 2-oxoglutarate reductase: serA (QNO26_08965).
O-Phospho-L-serine => L-Cysteine. O-Phospho-L-serine + Hydrogen sulfide <=> L-Cysteine + Orthophosphate (R07274, EC 2.5.1.47). Catalysed by cysteine synthase: cysK.
(2R)-3-Sulfolactate <=> 3-Sulfopyruvate. (2R)-3-Sulfolactate + NAD+ <=> 3-Sulfopyruvate + NADH + H+ (R07136, EC 1.1.1.37). Catalysed by malate dehydrogenase: QNO26_00695.

Name of this pathway: Cysteine and methionine metabolism - Microbacterium wangruii
KEGG pathway mwn00270
Class: Metabolism > Amino acid metabolism

Modules complete in this genome:
Cysteine biosynthesis, serine => cysteine (M00021)
